MapMan bin: Enzyme classification
Species: Oryza sativa ssp. japonica
Database: MapMan bin assignment (PLAZA 5.0)
Identifier: 50
Child terms with annotated genes: Enzyme classification > EC_1 oxidoreductases (498); Enzyme classification > EC_2 transferases (741); Enzyme classification > EC_3 hydrolases (230); Enzyme classification > EC_4 lyases (31); Enzyme classification > EC_5 isomerases (13); Enzyme classification > EC_6 ligases (11)

Enzyme classification > EC_1 oxidoreductases (498):
CYP72A1, LOC107275394, LOC107275432, LOC107275594, LOC107275607, LOC107275622, LOC107275644, LOC107275737, LOC107275783, LOC107275898, LOC107275899, LOC107276105, LOC107276196, LOC107276313, LOC107276416, LOC107276432, LOC107276444, LOC107276446, LOC107276522, LOC107276532, LOC107276560, LOC107276614, LOC107277133, LOC107277284, LOC107277843,
LOC107278688, LOC107279822, LOC112935987, LOC112936094, LOC112936367, LOC112938296, LOC136356232, LOC4323847, LOC4323921, LOC4324176, LOC4324603, LOC4324604, LOC4324605, LOC4324690, LOC4324802, LOC4324803, LOC4325222, LOC4325337, LOC4325338, LOC4325383, LOC4325384, LOC4325440, LOC4325449, LOC4325932, LOC4325983,
LOC4325984, LOC4326148, LOC4326149, LOC4326355, LOC4326420, LOC4326475, LOC4326481, LOC4326482, LOC4326545, LOC4326612, LOC4326657, LOC4326659, LOC4326663, LOC4326664, LOC4326694, LOC4326767, LOC4326925, LOC4326926, LOC4326939, LOC4326949, LOC4327126, LOC4327181, LOC4327182, LOC4327183, LOC4327184,
LOC4327213, LOC4327401, LOC4327475, LOC4327476, LOC4327488, LOC4327522, LOC4327537, LOC4327538, LOC4327539, LOC4328033, LOC4328530, LOC4328531, LOC4328532, LOC4328533, LOC4328535, LOC4328536, LOC4328542, LOC4328543, LOC4328544, LOC4328732, LOC4329011, LOC4329022, LOC4329166, LOC4329324, LOC4329329,
LOC4329422, LOC4329425, LOC4329427, LOC4329541, LOC4329684, LOC4329721, LOC4329722, LOC4329723, LOC4329725, LOC4329726, LOC4329730, LOC4329865, LOC4329894, LOC4329932, LOC4330113, LOC4330146, LOC4330149, LOC4330239, LOC4330458, LOC4330519, LOC4331066, LOC4331202, LOC4331289, LOC4331557, LOC4331568,
LOC4331569, LOC4332107, LOC4332251, LOC4332252, LOC4332375, LOC4332376, LOC4332377, LOC4332499, LOC4332551, LOC4332919, LOC4332937, LOC4332938, LOC4333118, LOC4333208, LOC4333363, LOC4333365, LOC4333368, LOC4333404, LOC4333459, LOC4333585, LOC4333623, LOC4333774, LOC4333818, LOC4333821, LOC4333823,
LOC4334049, LOC4334183, LOC4334184, LOC4334186, LOC4334338, LOC4334792, LOC4334835, LOC4334866, LOC4334886, LOC4334992, LOC4335054, LOC4335062, LOC4335063, LOC4335069, LOC4335091, LOC4335096, LOC4335099, LOC4335223, LOC4335509, LOC4335512, LOC4335515, LOC4335758, LOC4335974, LOC4336116, LOC4336153,
LOC4336179, LOC4336277, LOC4336283, LOC4336353, LOC4336431, LOC4336492, LOC4336494, LOC4336495, LOC4336497, LOC4336538, LOC4336660, LOC4336709, LOC4336711, LOC4336712, LOC4336728, LOC4336968, LOC4337180, LOC4337325, LOC4337327, LOC4337528, LOC4337689, LOC4337986, LOC4338358, LOC4338383, LOC4338536,
LOC4338594, LOC4338753, LOC4338845, LOC4338987, LOC4339090, LOC4339141, LOC4339310, LOC4339312, LOC4339674, LOC4339836, LOC4339854, LOC4339998, LOC4340216, LOC4340290, LOC4340292, LOC4340297, LOC4340369, LOC4340484, LOC4340485, LOC4340486, LOC4340487, LOC4340490, LOC4340667, LOC4340684, LOC4340714,
LOC4340800, LOC4340907, LOC4340915, LOC4341019, LOC4341069, LOC4341070, LOC4341116, LOC4341117, LOC4341253, LOC4341254, LOC4341257, LOC4341258, LOC4341259, LOC4341261, LOC4341335, LOC4341337, LOC4341447, LOC4341623, LOC4341624, LOC4341626, LOC4341627, LOC4341630, LOC4341631, LOC4341806, LOC4341847,
LOC4341855, LOC4342182, LOC4342270, LOC4342399, LOC4342458, LOC4342731, LOC4342734, LOC4342954, LOC4343032, LOC4343126, LOC4343273, LOC4343391, LOC4343392, LOC4343396, LOC4343397, LOC4343399, LOC4343840, LOC4343908, LOC4344022, LOC4344023, LOC4344024, LOC4344026, LOC4344089, LOC4344107, LOC4344332,
LOC4344445, LOC4344448, LOC4344449, LOC4344451, LOC4344671, LOC4344706, LOC4344977, LOC4345110, LOC4345331, LOC4345439, LOC4345475, LOC4345480, LOC4345583, LOC4345751, LOC4345786, LOC4345848, LOC4345985, LOC4345986, LOC4345988, LOC4346234, LOC4346237, LOC4346490, LOC4346556, LOC4346594, LOC4346827,
LOC4346875, LOC4346928, LOC4346988, LOC4346989, LOC4346993, LOC4347175, LOC4347176, LOC4347207, LOC4347208, LOC4347279, LOC4347518, LOC4347650, LOC4347661, LOC4347978, LOC4347980, LOC4347981, LOC4348078, LOC4348095, LOC4348164, LOC4348167, LOC4348172, LOC4348175, LOC4348188, LOC4348242, LOC4348374,
LOC4348496, LOC4348498, LOC4348574, LOC4348643, LOC4348690, LOC4348721, LOC4349072, LOC4349105, LOC4349111, LOC4349112, LOC4349113, LOC4349156, LOC4349164, LOC4349165, LOC4349166, LOC4349360, LOC4349361, LOC4349363, LOC4349365, LOC4349369, LOC4349382, LOC4349566, LOC4349966, LOC4350217, LOC4350236,
LOC4350299, LOC4350416, LOC4350428, LOC4350483, LOC4350534, LOC4350766, LOC4350952, LOC4350979, LOC4351005, LOC4351006, LOC4351037, LOC4351040, LOC4351179, LOC4351276, LOC4351345, LOC4351438, LOC4351736, LOC4351816, LOC4351817, LOC4351818, LOC4351819, LOC4351911, LOC4351915, LOC4351917, LOC4351925,
LOC4351926, LOC4351932, LOC4351945, LOC4352333, LOC4352509, LOC4352644, LOC9266092, LOC9266153, LOC9266228, LOC9266251, LOC9266669, LOC9266682, LOC9266684, LOC9266794, LOC9267058, LOC9267109, LOC9267293, LOC9267354, LOC9267509, LOC9267869, LOC9268115, LOC9268874, LOC9268939, LOC9268990, LOC9269224,
LOC9269269, LOC9269325, LOC9269379, LOC9269416, LOC9269469, LOC9269485, LOC9269515, LOC9269586, LOC9269725, LOC9269735, LOC9269865, LOC9269875, LOC9269930, LOC9270233, LOC9270348, LOC9270528, LOC9270590, LOC9270900, LOC9271032, LOC9271449, LOC9271611, LOC9271796, LOC9271852, LOC9272160, LOC9272427,
LOC9272431, LOC9272497, LOC9272564, LPR1, LPR2, OJ1349_D05.113, OJ1365_D05.14, Os01g0100300, Os01g0100400, Os01g0237750, Os01g0544200, Os01g0728350, Os01g0804900, Os02g0186100, Os02g0503800, Os02g0503850, Os02g0504000, Os02g0640600, Os03g0568400, Os04g0225001, Os04g0255600, Os04g0443750, Os04g0447600, Os04g0447700, Os04g0480650,
Os04g0480700, Os04g0490100, Os04g0496150, Os04g0517600, Os04g0692800, Os05g0149300, Os05g0405500, Os05g0456200, Os05g0565500, Os06g0204100, Os06g0497200, Os06g0497350, Os06g0632300, Os07g0291750, Os07g0419000, Os07g0419100, Os07g0510900, Os08g0105600, Os08g0105700, Os08g0226300, Os08g0263000, Os08g0391700, Os09g0263933, Os09g0264051, Os09g0441625,
Os10g0167250, Os10g0196100, Os10g0511200, Os10g0514300, Os10g0514450, Os10g0514700, Os12g0178000, Os12g0225900, Os12g0582700, Os2-Cys, OsCYP709C11, OsCYP71AK1, Oscyp71Z3, OsDAO5, OsEnS-26, OsEnS-27, OsHSL5, OsLAC19, OsLAC21, OsOPR10, P0416A11.13-1, P0498E12.108, PAOa

Enzyme classification > EC_2 transferases (741):
LOC4349948 LOC4335169 Os04g0140666 LOC4343430 LOC4335153 LOC107275717 LOC107276827 LOC4340606 LOC9270378 LOC4331867 Os07g0262800 OsGSL7 LOC9271160 LOC4336454 LOC4339186 LOC4347940 LOC4331169 LOC9266030 LOC4347910 LOC4329983 LOC107277567 LOC4324167 LOC4341940 LOC4344759 LOC4326220
LOC4336475 LOC4343322 LOC4326218 LOC9272209 LOC4334491 LOC4339543 LOC4346832 LOC4348180 LOC4329982 LOC4334167 Os05g0416701 LOC4336894 LOC9270598 LOC107275654 LOC107276789 OsPKS20 LOC4350344 LOC4345521 LOC4326124 LOC4346822 LOC107275420 LOC4334827 LOC4334736 OsRLCK23 LOC4326952
LOC4324501 LOC4326097 LOC107276896 LOC107277174 LOC107276530 LOC4326092 LOC4334726 LOC9271851 LOC4323875 LOC4342820 LOC107275376 LOC9270494 LOC107275750 LOC4346821 Os01g0113500 OsRLCK263 LOC4330775 LOC4334192 LOC4339227 LOC4329823 LOC4350311 LOC4336566 Os04g0204000 LOC107275489 LOC4328850
Os04g0273600 LOC107280750 LOC4326219 Os11g0616100 LOC4343015 LOC4342136 LOC4331599 LOC9269838 LOC4326956 LOC107276791 Os08g0169300 LOC4324497 LOC4346975 LOC4326579 LOC4343325 LOC4352099 LOC107275368 LOC4345414 LOC4341407 LOC4346825 LOC4348004 LOC4336939 LOC9268867 Os05g0483801 LOC4330402
LOC9270649 Os05g0169600 Os02g0472700 Os04g0314100 LOC4349754 OsDRM1a LOC107276930 LOC107275249 LOC107275691 LOC4326099 LOC107277368 LOC4335485 LOC4341322 LOC4328664 LOC107277867 LOC4331772 Os04g0176200 LOC4338103 LOC4329386 LOC4348003 LOC9268065 LOC136351121 LOC4347092 Os02g0483800 LOC4344782
LOC9267114 LOC4327035 LOC4346028 LOC4337473 Os04g0197200 LOC107279542 Os01g0568400 LOC4347593 Os11g0691650 LOC107281842 LOC4348129 LOC4326090 LOC4332879 LOC4345745 LOC4333835 LOC4350633 LOC4326719 LOC107276146 LOC4341429 LOC9271876 LOC4327447 LOC4343690 LOC4324911 LOC4323880 LOC4344486
OsRLCK369 LOC4328725 LOC4336437 Os02g0207100 LOC4348573 LOC4339388 LOC4334628 LOC4346857 LOC4350343 LOC4326068 LOC4350345 LOC9270191 OsGT43I LOC4340516 LOC4328754 LOC4331415 LOC4346419 LOC4351079 Os02g0486500 Os01g0223800 LOC4344683 LOC4342808 Os06g0216100 LOC4351955 LOC107275997
LOC4339338 Os01g0262000 AT9 LOC4333893 LOC4343319 LOC4341944 LOC107276804 LOC4340148 Os05g0525501 LOC9272356 LOC136351064 LOC107276272 LOC107276038 LOC4326093 LOC4326625 LOC4330773 LOC9271402 LOC4344783 LOC9267958 LOC4333790 LOC9267920 Os06g0243801 LOC4335438 LOC4343614 LOC4341100
LOC4342667 Os08g0501088 LOC4342810 OsRLCK84 LOC4347594 LOC4345708 LOC4345706 LOC4327479 LOC4330341 LOC4341415 LOC4345294 LOC4346785 LOC4345187 Os04g0321100 LOC4337165 LOC4337311 OsAT20 LOC9271182 LOC4324423 Os01g0175850 LOC4348247 LOC4336938 LOC4333838 Os05g0476466 LOC107276057
LOC4330949 LOC4327353 LOC107276706 LOC4326104 LOC4335077 Os06g0626600 LOC4341142 LOC4326648 LOC9266033 LOC4332106 LOC4333240 Os05g0333100 LOC4349787 LOC4325423 Os04g0225250 LOC4339226 LOC4336578 LOC4340140 LOC4349498 LOC4324929 OsWAK100 Os04g0534200 LOC4330180 OsRLCK128 LOC4326578
LOC9266192 LOC112937022 LOC107276889 LOC4348146 LOC4333926 LOC4351629 LOC112936098 LOC107275457 LOC9272116 LOC4343478 LOC4346981 LOC4343495 Os05g0525000 LOC107276147 OsRLCK38 LOC4324110 LOC4346779 LOC107277004 LOC4345019 LOC4327545 Os07g0438550 LOC4346755 LOC9266985 LOC4330774 LOC9268204
LOC4330542 LOC107275541 LOC4324169 LOC4350232 LOC4343497 LOC4324494 LOC4343507 LOC4342338 LOC112936039 LOC107277462 OsRLCK20 LOC4325960 LOC4330844 LOC4336094 LOC4335471 LOC4341321 LOC9269179 LOC9270126 LOC4340142 LOC107280987 LOC107276437 LOC107276220 LOC4326185 LOC4331341 Os09g0284800
LOC4326110 LOC4348854 LOC4337529 LOC4346756 LOC4350078 LOC4347748 LOC4345031 LOC107277644 LOC4346070 LOC4333060 LOC9267221 LOC4339289 LOC9268646 LOC4340106 LOC4333995 LOC9272132 LOC9269912 LOC4342514 LOC4349774 LOC9268895 Os01g0261600 LOC9267967 LOC4339387 LOC4324165 LOC4330489
LOC4343264 LOC9269972 LOC9272032 LOC4345022 LOC9267814 LOC4339394 Os04g0138800 LOC4343260 Os07g0201800 LOC4348504 LOC4327869 Os04g0136000 LOC4345329 LOC107276488 Os11g0226100 LOC4332533 Os08g0169400 LOC4326126 LOC4348503 LOC9266264 LOC4346532 LOC4328853 Os08g0514600 Os01g0686200 LOC4343431
LOC107275778 LOC4343171 LOC4324179 LOC4326710 LOC4343916 LOC4335148 LOC4338689 LOC4341422 Os02g0329933 LOC4325381 LOC4352177 LOC4352520 LOC9269042 LOC107275497 LOC4326109 LOC9271360 LOC107281249 LOC4334901 LOC107275914 LOC4324499 LOC4351737 LOC107277122 LOC4340333 Os10g0173800 LOC107278100
LOC107275747 LOC4350434 OsRLCK290 LOC107276298 OsWAK49 LOC9267582 LOC4335157 LOC4332160 LOC4332757 LOC4341535 LOC4339396 LOC9271101 LOC4336447 LOC4343994 OsRLCK7 LOC4345032 LOC4336903 LOC107275781 OsEnS-81 LOC4336904 LOC4337967 LOC107275820 Os07g0250100 LOC4334516 LOC4346837
LOC4346917 LOC136353732 LOC107275916 LOC9270012 LOC4335399 LOC4350342 LOC4340967 LOC4346795 LOC4343313 Os02g0803900 LOC4328679 LOC4351866 LOC107276382 LOC4340601 Os11g0663900 LOC4326069 LOC4328741 LOC112936005 LOC4328852 Os05g0524732 LOC4339327 Os08g0501000 LOC4340627 LOC107277432 Os11g0461200
LOC4348729 LOC4335079 Os01g0870500 LOC107276873 OsRLCK83 LOC112937592 LOC4326086 OsMaT-1 LOC4330582 LOC4352269 Os11g0691500 Os04g0525200 LOC107276206 LOC4339177 LOC4334981 LOC112937317 LOC4341323 LOC4325123 Os06g0242600 LOC4344251 LOC4329421 OsRLCK339 LOC4352151 LOC4335767 OsiWAK1
OsRLCK21 LOC4333663 Os11g0141100 LOC4343432 OsRLCK67 Os10g0410750 LOC9270526 LOC9266155 LOC4326711 LOC9267782 LOC4334166 LOC4342380 LOC107276526 LOC4336555 LOC107281257 LOC4340726 LOC4327811 LOC4347407 LOC4336908 LOC4324166 LOC107278278 LOC4336907 LOC4334163 Os10g0332300 LOC107277324
LOC107275642 Os12g0432000 LOC4331259 LOC9271898 LOC107276478 LOC4336915 LOC107276339 LOC4339386 Os02g0577700 LOC4347960 OsRLCK215 LOC4341543 LOC4352768 LOC4350429 LOC4326087 LOC4326647 LOC4324383 LOC107276549 LOC9266909 Os04g0506100 LOC4348200 LOC4336359 LOC107276391 LOC107275995 LOC4343545
LOC107275431 OsRLCK344 Os04g0197500 LOC4340632 LOC4341915 LOC4324621 LOC4349281 LOC4326476 Os06g0252800 OsRLCK10 OsPKS19 LOC9268903 LOC4336410 LOC107276266 LOC4339225 OsPKS01 LOC4326070 LOC4348132 LOC4340338 LOC4325726 LOC4347956 LOC107276026 OsRLCK22 LOC4332099 LOC107278728
Os09g0550300 LOC4339378 LOC4339314 LOC4335167 LOC4335474 LOC4329765 LOC4329820 LOC4326102 LOC107277344 LOC4328553 Os12g0445300 LOC4326098 LOC4345509 LOC4350564 LOC4351890 Os11g0666300 LOC4328315 LOC4346910 LOC9272567 LOC4327546 LOC4348139 LOC4344066 Os04g0638401 Os09g0314800 Os06g0313440
LOC107276473 LOC4352924 LOC9266321 LOC4351493 LOC4337975 LOC4339528 LOC4351086 LOC4324794 LOC4345699 LOC4346833 Os07g0301500 Os04g0503200 LOC4347747 LOC4347559 LOC4330101 LOC9267617 LOC4343503 LOC107280600 LOC4329370 LOC4335812 LOC4334076 LOC4347592 LOC4327280 LOC4340919 LOC112938717
Os08g0123900 LOC4329701 LOC4350662 OsRLCK51 LOC4328169 OsPKS22 LOC4343321 LOC4343353 Os01g0811001 LOC4341741 LOC4342813 OsRLCK24 LOC4339315 LOC107276344 Os06g0322400 LOC4342668 LOC107278275 LOC4334903 LOC4334921 LOC4332112 LOC112936394 Os10g0168300 LOC107279944 LOC4328709 LOC4328168
Os01g0691050 Os01g0871000 LOC4334654 LOC4339395 LOC4326096 Os05g0588300 LOC4344489 LOC107275677 Os10g0331600 OsRLCK254 LOC9266608 Os01g0147001 LOC4352743 OSJNBa0052O21.13 LOC4347249 LOC107276025 LOC4329018 LOC4345725 LOC9266365 LOC107277299 LOC4343352 LOC4345205 LOC4341922 LOC4348233 LOC4343853
LOC4338592 LOC107277664 LOC107276569 LOC107276402 LOC4337152 Os12g0137600 LOC4335470 LOC4350423 OsCIPK04 LOC4333147 LOC4326071 LOC112937438 LOC4329826 LOC9268444 LOC4339976 LOC9267091 LOC107275662 LOC4341423 LOC4329821 LOC4326930 LOC107277497 Os11g0691300 LOC4329907 LOC4339370 LOC4343485
LOC4341294 LOC4342812 LOC4328477 LOC4325293 LOC4340151 LOC4343970 LOC4332340 OsRLCK325 LOC4351494 LOC9270033 LOC4343633 LOC4342896 LOC4352525 LOC107276849 LOC4324822 LOC4337269 LOC4325681 Os05g0433100 LOC4327868 Os04g0506000 LOC9271189 LOC107277440 LOC4347591 LOC4340351 LOC4326298
LOC9271579 LOC107280422 LOC4335428 LOC107276307 LOC9270642 LOC4350740 LOC4350541 LOC4332914 LOC4337762 LOC107275766 LOC107278066 LOC4336004 LOC4340108 LOC4350462 LOC4350663 LOC9268811 LOC107276333 LOC4343257 LOC4341898 LOC4341784 LOC107277517 LOC107278665 LOC4339376 OsPKS05 LOC107276887
LOC4328223 LOC4335136 HD6 LOC4332198 Os04g0616600 LOC4335065 LOC9271167 Os07g0148600 OsIPT9 LOC4332670 LOC4341427 LOC4335345 LOC4330859 LOC4350634 LOC4352139 LOC4348586 LOC4335048 LOC4335159 LOC4327236 OsRLCK17 LOC4328677 LOC107276411 LOC107276754 LOC4337420 LOC4350110
LOC4351010 LOC4346205 LOC4345573 LOC4351829 Os01g0598000 LOC107276086 LOC4333051 Os04g0272200 Os09g0551201 LOC4340872 LOC9272562 LOC4335348 Os06g0137650 LOC4335018 LOC4351509 LOC4341942

Enzyme classification > EC_3 hydrolases (230):
Gns3, LOC107275682, LOC107275763, LOC107276064, LOC107276443, LOC107276455, LOC107276777, LOC107277224, LOC107277438, LOC107277612, LOC107278396, LOC107278493, LOC107280424, LOC112937638, LOC129457440, LOC4323970, LOC4324050, LOC4324619, LOC4324736, LOC4324916, LOC4325106, LOC4325146, LOC4325830, LOC4325832, LOC4325834,
LOC4325836, LOC4325904, LOC4325938, LOC4325993, LOC4325994, LOC4326050, LOC4326054, LOC4326064, LOC4326161, LOC4326499, LOC4326500, LOC4326501, LOC4326513, LOC4326518, LOC4326519, LOC4326520, LOC4326618, LOC4326679, LOC4326721, LOC4326833, LOC4326948, LOC4326983, LOC4327203, LOC4327963, LOC4328189,
LOC4328197, LOC4328252, LOC4328645, LOC4328920, LOC4329363, LOC4329553, LOC4330712, LOC4330874, LOC4330924, LOC4331284, LOC4331458, LOC4332041, LOC4332070, LOC4332132, LOC4332239, LOC4332682, LOC4332685, LOC4332844, LOC4332950, LOC4333024, LOC4333617, LOC4333681, LOC4333841, LOC4333842, LOC4333944,
LOC4334113, LOC4334114, LOC4334116, LOC4334391, LOC4334514, LOC4334689, LOC4334732, LOC4334765, LOC4334918, LOC4335533, LOC4335610, LOC4335780, LOC4336142, LOC4336145, LOC4336146, LOC4336389, LOC4336390, LOC4336398, LOC4336581, LOC4336657, LOC4337238, LOC4337239, LOC4337313, LOC4337439, LOC4338287,
LOC4338556, LOC4338558, LOC4338560, LOC4338611, LOC4338683, LOC4338912, LOC4338956, LOC4339201, LOC4339347, LOC4339437, LOC4339483, LOC4339484, LOC4339708, LOC4339762, LOC4339868, LOC4339999, LOC4340010, LOC4340074, LOC4340457, LOC4340703, LOC4340890, LOC4341204, LOC4341242, LOC4341243, LOC4341414,
LOC4341424, LOC4341481, LOC4341514, LOC4341515, LOC4341769, LOC4341770, LOC4341789, LOC4341824, LOC4341833, LOC4341870, LOC4342208, LOC4342501, LOC4342685, LOC4342698, LOC4342805, LOC4342825, LOC4343041, LOC4343045, LOC4343482, LOC4343487, LOC4343490, LOC4343492, LOC4344146, LOC4344219, LOC4344290,
LOC4344315, LOC4344352, LOC4344456, LOC4344970, LOC4345052, LOC4345280, LOC4345285, LOC4345514, LOC4345995, LOC4346012, LOC4346092, LOC4346295, LOC4346582, LOC4346934, LOC4347165, LOC4347428, LOC4347441, LOC4347490, LOC4347546, LOC4347547, LOC4347611, LOC4347681, LOC4347867, LOC4347868, LOC4348080,
LOC4348154, LOC4348315, LOC4348377, LOC4348384, LOC4348628, LOC4348803, LOC4348984, LOC4348988, LOC4349396, LOC4349417, LOC4349630, LOC4349643, LOC4349645, LOC4350206, LOC4350207, LOC4350420, LOC4350421, LOC4350476, LOC4350617, LOC4350665, LOC4350667, LOC4350771, LOC4351055, LOC4351214, LOC4351354,
LOC4351367, LOC4351835, LOC4352082, LOC4352486, LOC9267759, LOC9267841, LOC9268236, LOC9268304, LOC9268348, LOC9268403, LOC9268563, LOC9269328, LOC9269929, LOC9269962, LOC9270866, LOC9271274, LOC9271430, LOC9272697, Os03g0600600, Os04g0681950, Os06g0509600, Os09g0246250, Os11bglu35, Os11g0425100, Os12g0123600,
Os5bglu23, Os9bglu29, OsBgal15, OsPGL10, OsSCP2

Enzyme classification > EC_4 lyases (31):
LOC107275340, LOC107275635, LOC107276207, LOC107276259, LOC107277636, LOC107277764, LOC107278729, LOC4326883, LOC4327862, LOC4332253, LOC4332335, LOC4332356, LOC4333167, LOC4334125, LOC4335090, LOC4340002, LOC4340042, LOC4343513, LOC4343890, LOC4345695, LOC4346905, LOC4348176, LOC4348870, LOC4349269, LOC4349744,
LOC4351459, Os03g0361500, Os06g0242600, Os06g0584000, Os11g0142300, OsSTRL1

Enzyme classification > EC_5 isomerases (13):
- LOC4326140 (peptidyl-prolyl cis-trans isomerase CYP26-2, chloroplastic)
- LOC4327493 (2,3-bisphosphoglycerate-independent phosphoglycerate mutase)
- LOC4332728 (2,3-bisphosphoglycerate-independent phosphoglycerate mutase)
- LOC4335655 (uncharacterized LOC4335655)
- LOC4335906 (protein disulfide isomerase-like 1-2)
- LOC4336329 (uncharacterized LOC4336329)
- LOC4339133 (2,3-bisphosphoglycerate-independent phosphoglycerate mutase)
- LOC4341804 (peptidyl-prolyl cis-trans isomerase CYP59)
- LOC4343218 (peptidyl-prolyl cis-trans isomerase CYP21-4)
- LOC4344231 (xylose isomerase)
- LOC4345190 (peptidyl-prolyl cis-trans isomerase CYP28, chloroplastic)
- LOC4347508 (ribulose-phosphate 3-epimerase, cytoplasmic isoform-like)
- LOC4350871 (peptidyl-prolyl cis-trans isomerase CYP23)

Enzyme classification > EC_6 ligases (11):
LOC136355418, LOC4324149, LOC4324180, LOC4324393, LOC4332758, LOC4335708, LOC4337714, LOC4340187, LOC4350728, LOC9272228, Os11g0303050
